KBase model GCF_000025685.1: Exchange and demand reactions
Organism: Haloferax volcanii DS2
82 reactions.

Boundary reactions, extracellular space, leaves the system: CO2; Gly-Gln; Vitamin B12r; L-Arginine; Gly-Tyr; Butyrate; Gly-Phe; Ornithine; Amylotriose; Glycerol-3-phosphate; ala-L-asp-L; Gly-Cys; ala-L-glu-L; L-Lysine; Nitrate; Gly-Leu; Thiamin; Salicin; Sorbitol; Dulcose; L-Isoleucine; D-Mannose; Hg2+; gly-glu-L; D-Mannitol; Sucrose; met-L-ala-L; L-Lactate; Maltose; gly-asn-L; Nitrite; HYXN; Ala-His; Ursin; Acetoacetate; Gly-Met; Taurine; Choline; L-Leucine; Cys-Gly; Spermidine; Maltohexaose; ala-L-Thr-L; Ala-Gln; L-Valine; Cd2+; Cbl; L-alanylglycine; Ala-Leu; gly-pro-L; BIOT; L-Glutamate; GLUM; PPi; Putrescine; Pb; N-Acetyl-D-glucosamine; L-Arabinose; gly-asp-L; TRHL; Vitamin B12; L-Inositol; D-Fructose.
Boundary reactions, extracellular space, both ways: Co2+; Zn2+; Mg; Mn2+; Cl-; fe3; D-Glucose; NH3; Na+; Phosphate; Ca2+; K+; O2; H+; H2O; Cu2+; Sulfate.
Boundary reactions, cytosol, leaves the system: S-Adenosyl-4-methylthio-2-oxobutanoate; Biomass.